# Cell cycle organisation > mitosis and meiosis > chromatin condensation > condensin I/II complex > component CAP-E2/SMC2

Organism: Helianthus annuus
Source: MapMan bin assignment (PLAZA 5.0)

Genes assigned to this bin (2):
- HanXRQChr05g0144341
- HanXRQChr08g0223041

Identifier: 13.3.1.1.2
Parent bin: Cell cycle organisation > mitosis and meiosis > chromatin condensation > condensin I/II complex
